A KEGG organism pathway
Organism: Methanohalophilus halophilus (Prokaryotes > Archaea > Methanobacteriota > Methanohalophilus)
Derived from the reference map by orthology, which does not show that the pathway is active here.

[Reactions]
- Benzoyl phosphate => Benzoate. Benzoyl phosphate + H2O <=> Benzoate + Orthophosphate (R01421, EC 3.6.1.7). Catalysed by acylphosphatase: BHR79_05585.
- Phenol => 4-Hydroxybenzoate. 4-Hydroxybenzoate <=> Phenol + CO2 (R01238, EC 4.1.1.61). Catalysed by flavin prenyltransferase: BHR79_05085.

The pathway described above: Aminobenzoate degradation - Methanohalophilus halophilus
KEGG pathway mhaz00627
Class: Metabolism > Xenobiotics biodegradation and metabolism
